Thiamine diphosphate biosynthesis in Corynebacterium pseudopelargi

Class: Cofactor biosynthesis. Proteins placed by automatic annotation (unreviewed entries).

Sub-pathway: thiamine phosphate from 4-amino-2-methyl-5-diphosphomethylpyrimidine and 4-methyl-5-(2-phosphoethyl)-thiazole
Step 1 of 1: thiamine phosphate synthase (EC 2.5.1.3); hydroxymethylpyrimidine kinase (EC 2.7.1.49); phosphooxymethylpyrimidine kinase (EC 2.7.4.7). Genes: thiD (CPPEL_00245, A0A3G6IVV4)
  4-methyl-5-(2-phosphooxyethyl)-thiazole + 4-amino-2-methyl-5-(diphosphooxymethyl)pyrimidine + H(+) = thiamine phosphate + diphosphate [RHEA:22328]
  2-[(2R,5Z)-2-carboxy-4-methylthiazol-5(2H)-ylidene]ethyl phosphate + 4-amino-2-methyl-5-(diphosphooxymethyl)pyrimidine + 2 H(+) = thiamine phosphate + CO2 + diphosphate [RHEA:47844]
  2-(2-carboxy-4-methylthiazol-5-yl)ethyl phosphate + 4-amino-2-methyl-5-(diphosphooxymethyl)pyrimidine + 2 H(+) = thiamine phosphate + CO2 + diphosphate [RHEA:47848]
  4-amino-5-hydroxymethyl-2-methylpyrimidine + ATP = 4-amino-2-methyl-5-(phosphooxymethyl)pyrimidine + ADP + H(+) [RHEA:23096]
  4-amino-2-methyl-5-(phosphooxymethyl)pyrimidine + ATP = 4-amino-2-methyl-5-(diphosphooxymethyl)pyrimidine + ADP [RHEA:19893]
Step 1 of 1: thiamine phosphate synthase (EC 2.5.1.3). Genes: thiE (CPPEL_00305, A0A3G6IRJ8)
  2-[(2R,5Z)-2-carboxy-4-methylthiazol-5(2H)-ylidene]ethyl phosphate + 4-amino-2-methyl-5-(diphosphooxymethyl)pyrimidine + 2 H(+) = thiamine phosphate + CO2 + diphosphate [RHEA:47844]
  4-methyl-5-(2-phosphooxyethyl)-thiazole + 4-amino-2-methyl-5-(diphosphooxymethyl)pyrimidine + H(+) = thiamine phosphate + diphosphate [RHEA:22328]
  2-(2-carboxy-4-methylthiazol-5-yl)ethyl phosphate + 4-amino-2-methyl-5-(diphosphooxymethyl)pyrimidine + 2 H(+) = thiamine phosphate + CO2 + diphosphate [RHEA:47848]

Sub-pathway: thiamine diphosphate from thiamine phosphate
Step 1 of 1: thiamine-phosphate kinase (EC 2.7.4.16). Genes: thiL (CPPEL_06440, A0A3G6IUP2)
  thiamine phosphate + ATP = thiamine diphosphate + ADP [RHEA:15913]

Not placed at a step:
Member: glycine oxidase (EC 1.4.3.19). Genes: thiO (CPPEL_00325, A0A3G6IRQ1)
  glycine + O2 + H2O = glyoxylate + H2O2 + NH4(+) [RHEA:11532]
Member: phosphomethylpyrimidine synthase (EC 4.1.99.17). Genes: thiC (CPPEL_00330, A0A3G6IRR3)
  5-amino-1-(5-phospho-beta-D-ribosyl)imidazole + S-adenosyl-L-methionine = 4-amino-2-methyl-5-(phosphooxymethyl)pyrimidine + CO + 5'-deoxyadenosine + formate + L-methionine + 3 H(+) [RHEA:24840]
Member: thiazole synthase (EC 2.8.1.10). Genes: thiG (CPPEL_00315, A0A3G6IW72)
  [ThiS sulfur-carrier protein]-C-terminal-Gly-aminoethanethioate + 2-iminoacetate + 1-deoxy-D-xylulose 5-phosphate = [ThiS sulfur-carrier protein]-C-terminal Gly-Gly + 2-[(2R,5Z)-2-carboxy-4-methylthiazol-5(2H)-ylidene]ethyl phosphate + 2 H2O + H(+) [RHEA:26297]
